Toll and Imd signaling pathway - Arvicola amphibius (Eurasian water vole)
KEGG pathway aamp04624
Organism: Arvicola amphibius (Eurasian water vole) (Eukaryotes > Animals > Mammals > Rodents)
Derived from the reference map by orthology, which does not show that the pathway is active here.
Class: Organismal Systems > Immune system

Insects, such as Drosophila, have evolved complex mechanisms to combat microbial infection. TOLL and IMD pathways are responsible for the immune response that functions through the production of antimicrobial peptides (AMPs). The TOLL pathway mainly detects fungi, Gram-positive bacteria and virulence factors (proteases et al.). Activation of the TOLL pathway results in degradation of Cactus and localization of Dorsal and Dif to the nucleus. On the other hand, the IMD pathway responses to Gram-negative bacteria and leads to the activation of Relish. Dorsal, Dif and Relish induce the transcriptional up-regulation of AMPs in the nucleus.

Interactions and regulation (reference wiring, genes placed by orthology):
- Irak4 binds Myd88 and Irak1.
- Irak1 phosphorylates Nfkbia.
- Nfkbia binds Rel.
- Fbxw11/Btrc activates Nfkbia by ubiquitination.
- Duox1/Duox2 activates Hydrogen peroxide.
- Map3k4 activates Map2k3 by phosphorylation.
- Map2k3 activates Mapk11 group (Mapk11, Mapk12, Mapk13, Mapk14) by phosphorylation.
- Mapk11 group activates Atf2 by phosphorylation.
- Ube2d3 group (Ube2d3, Ube2d4, Ube2d2, Ube2d1, 119805129 [UBE2D], 119805473 [UBE2D], 119820685 [UBE2D]) binds Ube2v1/Ube2v2/119825206 [UBE2V] and Birc2/119809564 [BIRC2_3].
- Ube2v1/Ube2v2/119825206 [UBE2V] binds Ube2n group (Ube2n, 119816604 [UBE2N], 119823843 [UBE2N], 119826063 [UBE2N]).
- Birc2/119809564 [BIRC2_3] binds Ube2n group.
- Birc2/119809564 [BIRC2_3] binds Casp8 (ubiquitination).
- Casp8 binds Fadd.
- Map3k7 activates Map2k7 by phosphorylation.
- Map3k7 binds Tab2.
- Map2k7 activates Mapk9/Mapk10/Mapk8 by phosphorylation.
- Ikbkb activates Nfkb1 by phosphorylation.
- Faf1/119804173 [FAF1] inhibits Nfkb1.

Genes:
- Pglyrp4 (119801156): peptidoglycan recognition protein [K01446]
- Pglyrp3 (119801332): peptidoglycan recognition protein [K01446]
- Pglyrp2 (119806801): peptidoglycan recognition protein [K01446]
- Pglyrp1 (119821326): peptidoglycan recognition protein [K01446]
- Fadd (119802203): FAS-associated death domain protein [K02373]
- Nfkb1 (119801102): nuclear factor NF-kappa-B p105 subunit isoform X1 [K02580]
- Fbxw11 (119811932): F-box/WD repeat-containing protein 11 isoform X1 [K03362]
- Btrc (119826523): F-box/WD repeat-containing protein 1A isoform X1 [K03362]
- Casp8 (119803862): caspase-8 [K04398; EC 3.4.22.61]
- Tab2 (119820349): TGF-beta-activated kinase 1 and MAP3K7-binding protein 2 [K04404]
- Map3k7 (119826355): mitogen-activated protein kinase kinase kinase 7 isoform X1 [K04427; EC 2.7.11.25]
- Map3k4 (119820823): mitogen-activated protein kinase kinase kinase 4 isoform X1 [K04428; EC 2.7.11.25]
- Map2k7 (119824883): dual specificity mitogen-activated protein kinase kinase 7 isoform X1 [K04431; EC 2.7.12.2]
- Map2k3 (119813155): dual specificity mitogen-activated protein kinase kinase 3 [K04432; EC 2.7.12.2]
- Mapk9 (119811270): LOW QUALITY PROTEIN: mitogen-activated protein kinase 9 [K04440; EC 2.7.11.24]
- Mapk10 (119813574): mitogen-activated protein kinase 10 [K04440; EC 2.7.11.24]
- Mapk8 (119827427): mitogen-activated protein kinase 8 isoform X1 [K04440; EC 2.7.11.24]
- Mapk11 (119822988): mitogen-activated protein kinase 11 [K04441; EC 2.7.11.24]
- Mapk12 (119823276): mitogen-activated protein kinase 12 [K04441; EC 2.7.11.24]
- Mapk13 (119823839): mitogen-activated protein kinase 13 isoform X1 [K04441; EC 2.7.11.24]
- Mapk14 (119823840): mitogen-activated protein kinase 14 isoform X1 [K04441; EC 2.7.11.24]
- Jun (119816694): transcription factor AP-1 [K04448]
- Atf2 (119819075): cyclic AMP-dependent transcription factor ATF-2 isoform X1 [K04450]
- Myd88 (119809015): myeloid differentiation primary response protein MyD88 [K04729]
- Irak1 (119805097): interleukin-1 receptor-associated kinase 1 isoform X1 [K04730; EC 2.7.11.1]
- Irak4 (119822715): interleukin-1 receptor-associated kinase 4 [K04733; EC 2.7.11.1]
- Nfkbia (119818958): NF-kappa-B inhibitor alpha [K04734]
- Ube2d3 (119800615): ubiquitin-conjugating enzyme E2 D3 [K06689; EC 2.3.2.23]
- 119805129: ubiquitin-conjugating enzyme E2 D2-like [K06689; EC 2.3.2.23]
- 119805473: ubiquitin-conjugating enzyme E2 2-like [K06689; EC 2.3.2.23]
- Ube2d4 (119814116): ubiquitin-conjugating enzyme E2 D4 isoform X1 [K06689; EC 2.3.2.23]
- Ube2d2 (119814302): ubiquitin-conjugating enzyme E2 D2 [K06689; EC 2.3.2.23]
- 119820685: ubiquitin-conjugating enzyme E2 D2B [K06689; EC 2.3.2.23]
- Ube2d1 (119823557): ubiquitin-conjugating enzyme E2 D1 [K06689; EC 2.3.2.23]
- Ikbkb (119812324): inhibitor of nuclear factor kappa-B kinase subunit beta [K07209; EC 2.7.11.10]
- Rel (119824243): c-Rel proto-oncogene protein [K09254]
- Ank2 (119800603): ankyrin-2 [K09255]
- Ube2n (119803392): ubiquitin-conjugating enzyme E2 N [K10580; EC 2.3.2.23]
- 119816604: ubiquitin-conjugating enzyme E2 N [K10580; EC 2.3.2.23]
- 119823843: ubiquitin-conjugating enzyme E2 N-like [K10580; EC 2.3.2.23]
- 119826063: ubiquitin-conjugating enzyme E2 N-like [K10580; EC 2.3.2.23]
- Ube2v1 (119814412): ubiquitin-conjugating enzyme E2 variant [K10704]
- 119825206: ubiquitin-conjugating enzyme E2 variant [K10704]
- Ube2v2 (119825379): ubiquitin-conjugating enzyme E2 variant [K10704]
- Duox1 (119814681): dual oxidase [K13411; EC 1.6.3.1, 1.11.1.-]
- Duox2 (119815006): dual oxidase [K13411; EC 1.6.3.1, 1.11.1.-]
- 119809564: baculoviral IAP repeat-containing protein 3 [K16060]
- Birc2 (119809632): baculoviral IAP repeat-containing protein 2 isoform X1 [K16060]
- 119804173: FAS-associated factor 1 [K20703]
- Faf1 (119816134): FAS-associated factor 1 [K20703]
